Organism: Zea mays
Source: MapMan bin assignment (PLAZA 5.0)

Genes assigned to this bin (4):
- ndhK (NADH dehydrogenase subunit K)
- Zm00001eb039090
- Zm00001eb039120
- Zm00001eb435410

MapMan bin: Photosynthesis > photophosphorylation > chlororespiration > NADH dehydrogenase-like (NDH) complex > subcomplex A > component NdhK
Identifier: 1.1.8.1.2.4
Parent bin: Photosynthesis > photophosphorylation > chlororespiration > NADH dehydrogenase-like (NDH) complex > subcomplex A
